Pathway: Lysine degradation - Mesitornis unicolor (brown roatelo)
KEGG pathway mui00310
Organism: Mesitornis unicolor (brown roatelo) (Eukaryotes > Animals > Birds > other Neoaves)
Derived from the reference map by orthology, which does not show that the pathway is active here.
Class: Metabolism > Amino acid metabolism

[Lysine degradation, lysine => saccharopine => acetoacetyl-CoA (module M00032, partly present)]
1. L-Lysine => N6-(L-1,3-Dicarboxypropyl)-L-lysine. N6-(L-1,3-Dicarboxypropyl)-L-lysine + NADP+ + H2O <=> L-Lysine + 2-Oxoglutarate + NADPH + H+ (R00716, EC 1.5.1.8). Catalysed by alpha-aminoadipic semialdehyde synthase: AASS (104537916).
2. N6-(L-1,3-Dicarboxypropyl)-L-lysine <=> L-2-Aminoadipate 6-semialdehyde. N6-(L-1,3-Dicarboxypropyl)-L-lysine + NAD+ + H2O <=> L-Glutamate + L-2-Aminoadipate 6-semialdehyde + NADH + H+ (R02313, EC 1.5.1.9). Catalysed by alpha-aminoadipic semialdehyde synthase: AASS.
3. L-2-Aminoadipate 6-semialdehyde => L-2-Aminoadipate. L-2-Aminoadipate 6-semialdehyde + NAD+ + H2O <=> L-2-Aminoadipate + NADH + H+ (R03102, EC 1.2.1.31). Catalysed by aldehyde dehydrogenase family 7 member A1: ALDH7A1 (104543834). Alternatively: L-2-Aminoadipate 6-semialdehyde + NADP+ + H2O <=> L-2-Aminoadipate + NADPH + H+ (R03103, EC 1.2.1.31). Catalysed by aldehyde dehydrogenase family 7 member A1: ALDH7A1.
4. L-2-Aminoadipate <=> 2-Oxoadipate. L-2-Aminoadipate + 2-Oxoglutarate <=> 2-Oxoadipate + L-Glutamate (R01939, EC 2.6.1.39). Catalysed by kynurenine/2-aminoadipate aminotransferase: 104544242.
5. 2-Oxoadipate + Enzyme N6-(lipoyl)lysine => [Dihydrolipoyllysine-residue succinyltransferase] S-glutaryldihydrolipoyllysine. 2-Oxoadipate + Enzyme N6-(lipoyl)lysine <=> [Dihydrolipoyllysine-residue succinyltransferase] S-glutaryldihydrolipoyllysine + CO2 (R01940, EC 1.2.4.-). Catalysed by 2-oxoadipate dehydrogenase E1 component: DHTKD1 (104533890). Alternatively: 2-Oxoadipate + Thiamin diphosphate <=> 4-Carboxy-1-hydroxybutyryl-ThPP + CO2 (R13166, EC 1.2.4.-). Catalysed by 2-oxoadipate dehydrogenase E1 component: DHTKD1. Then: 4-Carboxy-1-hydroxybutyryl-ThPP + Enzyme N6-(lipoyl)lysine <=> [Dihydrolipoyllysine-residue succinyltransferase] S-glutaryldihydrolipoyllysine + Thiamin diphosphate (R13167, EC 1.2.4.-). Catalysed by 2-oxoadipate dehydrogenase E1 component: DHTKD1.
6. [Dihydrolipoyllysine-residue succinyltransferase] S-glutaryldihydrolipoyllysine => Glutaryl-CoA. Glutaryl-CoA + Enzyme N6-(dihydrolipoyl)lysine <=> CoA + [Dihydrolipoyllysine-residue succinyltransferase] S-glutaryldihydrolipoyllysine (R02571, EC 2.3.1.61). Catalysed by 2-oxoglutarate dehydrogenase E2 component (dihydrolipoamide succinyltransferase): DLST (104534400).
  Alternative to steps 5-6: 2-Oxoadipate => Glutaryl-CoA. 2-Oxoadipate + CoA + NAD+ <=> Glutaryl-CoA + CO2 + NADH + H+ (R01933, EC 1.2.1.-). Catalysed by dihydrolipoyl dehydrogenase: DLD (104542152); 2-oxoglutarate dehydrogenase E2 component (dihydrolipoamide succinyltransferase): DLST; 2-oxoadipate dehydrogenase E1 component: DHTKD1.
7. New starting compound: Enzyme N6-(dihydrolipoyl)lysine => Enzyme N6-(lipoyl)lysine. Enzyme N6-(dihydrolipoyl)lysine + NAD+ <=> Enzyme N6-(lipoyl)lysine + NADH + H+ (R07618, EC 1.8.1.4). Catalysed by dihydrolipoyl dehydrogenase: DLD.
8. From the product of step 6: Glutaryl-CoA => Crotonoyl-CoA. Reaction R02488. No gene is listed for this step.
9. Crotonoyl-CoA => (S)-3-Hydroxybutanoyl-CoA. (S)-3-Hydroxybutanoyl-CoA <=> Crotonoyl-CoA + H2O (R03026, EC 4.2.1.17). Catalysed by enoyl-CoA hydratase: ECHS1 (104538961); enoyl-CoA hydratase / 3-hydroxyacyl-CoA dehydrogenase / 3,2-trans-enoyl-CoA isomerase: EHHADH (104546147); enoyl-CoA hydratase / long-chain 3-hydroxyacyl-CoA dehydrogenase: HADHA (104542112).
10. (S)-3-Hydroxybutanoyl-CoA <=> Acetoacetyl-CoA. (S)-3-Hydroxybutanoyl-CoA + NAD+ <=> Acetoacetyl-CoA + NADH + H+ (R01975, EC 1.1.1.35). Catalysed by 3-hydroxyacyl-CoA dehydrogenase: HADH (104534499); enoyl-CoA hydratase / 3-hydroxyacyl-CoA dehydrogenase / 3,2-trans-enoyl-CoA isomerase: EHHADH.

[Further reactions]
  Acetoacetyl-CoA => Acetyl-CoA. 2 Acetyl-CoA <=> CoA + Acetoacetyl-CoA (R00238, EC 2.3.1.9). Catalysed by acetyl-CoA C-acetyltransferase: ACAT2 (104534014), ACAT1 (104534170).
  L-Pipecolate => (S)-2,3,4,5-Tetrahydropyridine-2-carboxylate. L-Pipecolate + Oxygen <=> (S)-2,3,4,5-Tetrahydropyridine-2-carboxylate + Hydrogen peroxide (R02204, EC 1.5.3.7). Catalysed by sarcosine oxidase / L-pipecolate oxidase: PIPOX (104546472).
  Protein lysine => Procollagen 5-hydroxy-L-lysine. Protein lysine + 2-Oxoglutarate + Oxygen <=> Procollagen 5-hydroxy-L-lysine + Succinate + CO2 (R03376, EC 1.14.11.4). Catalysed by procollagen-lysine,2-oxoglutarate 5-dioxygenase 1: PLOD1 (104536597); procollagen-lysine,2-oxoglutarate 5-dioxygenase 2: PLOD2 (104539594).
  Procollagen 5-hydroxy-L-lysine => 5-(D-Galactosyloxy)-L-lysine-procollagen. UDP-alpha-D-galactose + Procollagen 5-hydroxy-L-lysine <=> UDP + 5-(D-Galactosyloxy)-L-lysine-procollagen (R03380, EC 2.4.1.50). Catalysed by collagen beta-1,O-galactosyltransferase: 104540801.
  L-Hydroxylysine => 5-Phosphooxy-L-lysine. GTP + L-Hydroxylysine <=> GDP + 5-Phosphooxy-L-lysine (R03378, EC 2.7.1.81). Catalysed by hydroxylysine kinase: HYKK (104542369).
  5-Phosphooxy-L-lysine => L-2-Aminoadipate 6-semialdehyde. 5-Phosphooxy-L-lysine + H2O <=> L-2-Aminoadipate 6-semialdehyde + Ammonia + Orthophosphate (R10270, EC 4.2.3.134). Catalysed by 5-phosphonooxy-L-lysine phospho-lyase: PHYKPL (104534647).
  Protein lysine => Protein N6-methyl-L-lysine. Protein lysine + S-Adenosyl-L-methionine <=> Protein N6-methyl-L-lysine + S-Adenosyl-L-homocysteine (R03875, EC 2.1.1.354, 2.1.1.355, 2.1.1.356, 2.1.1.357, 2.1.1.359, 2.1.1.360, 2.1.1.361, 2.1.1.364, 2.1.1.367, 2.1.1.370, 2.1.1.371, 2.1.1.60). Catalysed by [histone H3]-lysine9 N-methyltransferase (ecotropic virus integration site 1 protein): MECOM (104534696); [histone H3]-lysine4 N-trimethyltransferase ASH1L: 104536616; [histone H3]-lysine4 N-trimethyltransferase MLL1: 104545839; [histone H3]-lysine4 N-trimethyltransferase MLL3: 104543461; [histone H3]-lysine4 N-trimethyltransferase MLL5: KMT2E (104537048); [histone H3]-lysine9 N-trimethyltransferase SUV39H: SUV39H2 (104548728); [histone H3]-lysine9 N-trimethyltransferase EHMT: EHMT1 (104537159); [histone H3]-lysine4 N-trimethyltransferase SETD1: 104533896; [histone H3]-lysine36 N-trimethyltransferase: SETD2 (104544284); [histone H3]-lysine36 N-dimethyltransferase NSD2: NSD2 (104538867); [histone H3]-lysine4 N-dimethyltransferase / [histone H3]-lysine27 N-dimethyltransferase: 104547244; [histone H3]-lysine4/36 N-trimethyltransferase SMYD: SMYD2 (104534685), SMYD1 (104540267); [histone H3]-lysine79 N-trimethyltransferase: DOT1L (104545131); [histone H4]-lysine20 N-methyltransferase SETD8: KMT5A (104545868); [histone H3]-lysine27 N-trimethyltransferase EZH2: EZH2 (104537004); [histone H3]-lysine4 N-methyltransferase: SETD7 (104534099); [histone H3]-lysine9 N-trimethyltransferase PRDM2: PRDM2 (104540259); [histone H3]-lysine36 N-dimethyltransferase SETMAR: 104538641; [histone H3]-lysine36 N-dimethyltransferase NSD1: NSD1 (104540881); [histone H3]-lysine27 N-trimethyltransferase EZH1: EZH1 (104545865); [histone H3]-lysine9 N-trimethyltransferase SETDB2: SETDB2 (104539987); calmodulin-lysine N-methyltransferase: CAMKMT (104537855); [histone H4]-lysine20 N-methyltransferase PRDM6: 104548511.
  Protein N6-methyl-L-lysine => Protein N6,N6-dimethyl-L-lysine. S-Adenosyl-L-methionine + Protein N6-methyl-L-lysine <=> S-Adenosyl-L-homocysteine + Protein N6,N6-dimethyl-L-lysine (R04866, EC 2.1.1.354, 2.1.1.355, 2.1.1.356, 2.1.1.357, 2.1.1.359, 2.1.1.360, 2.1.1.362, 2.1.1.370, 2.1.1.371, 2.1.1.60). Catalysed by [histone H3]-lysine4 N-trimethyltransferase ASH1L: 104536616; [histone H3]-lysine4 N-trimethyltransferase MLL1: 104545839; [histone H3]-lysine4 N-trimethyltransferase MLL3: 104543461; [histone H3]-lysine4 N-trimethyltransferase MLL5: KMT2E; [histone H3]-lysine9 N-trimethyltransferase SUV39H: SUV39H2; [histone H3]-lysine9 N-trimethyltransferase EHMT: EHMT1; [histone H3]-lysine4 N-trimethyltransferase SETD1: 104533896; [histone H3]-lysine36 N-trimethyltransferase: SETD2; [histone H3]-lysine36 N-dimethyltransferase NSD2: NSD2; [histone H3]-lysine4 N-dimethyltransferase / [histone H3]-lysine27 N-dimethyltransferase: 104547244; [histone H3]-lysine4/36 N-trimethyltransferase SMYD: SMYD2, SMYD1; [histone H3]-lysine79 N-trimethyltransferase: DOT1L; [histone H4]-N-methyl-L-lysine20 N-methyltransferase: KMT5B (104537217); [histone H3]-lysine27 N-trimethyltransferase EZH2: EZH2; [histone H3]-lysine9 N-trimethyltransferase PRDM2: PRDM2; [histone H3]-lysine36 N-dimethyltransferase SETMAR: 104538641; [histone H3]-lysine36 N-dimethyltransferase NSD1: NSD1; [histone H3]-lysine27 N-trimethyltransferase EZH1: EZH1; [histone H3]-lysine9 N-trimethyltransferase SETDB2: SETDB2; calmodulin-lysine N-methyltransferase: CAMKMT.
  Protein N6,N6-dimethyl-L-lysine => Protein N6,N6,N6-trimethyl-L-lysine. S-Adenosyl-L-methionine + Protein N6,N6-dimethyl-L-lysine <=> S-Adenosyl-L-homocysteine + Protein N6,N6,N6-trimethyl-L-lysine (R04867, EC 2.1.1.354, 2.1.1.355, 2.1.1.356, 2.1.1.359, 2.1.1.360, 2.1.1.366, 2.1.1.60). Catalysed by [histone H3]-lysine4 N-trimethyltransferase ASH1L: 104536616; [histone H3]-lysine4 N-trimethyltransferase MLL1: 104545839; [histone H3]-lysine4 N-trimethyltransferase MLL3: 104543461; [histone H3]-lysine4 N-trimethyltransferase MLL5: KMT2E; [histone H3]-lysine9 N-trimethyltransferase SUV39H: SUV39H2; [histone H3]-lysine9 N-trimethyltransferase EHMT: EHMT1; [histone H3]-N6,N6-dimethyl-lysine9 N-methyltransferase: 104548107; [histone H3]-lysine4 N-trimethyltransferase SETD1: 104533896; [histone H3]-lysine36 N-trimethyltransferase: SETD2; [histone H3]-lysine36 N-dimethyltransferase NSD2: NSD2; [histone H3]-lysine4 N-dimethyltransferase / [histone H3]-lysine27 N-dimethyltransferase: 104547244; [histone H3]-lysine4/36 N-trimethyltransferase SMYD: SMYD2, SMYD1; [histone H3]-lysine79 N-trimethyltransferase: DOT1L; [histone H3]-lysine27 N-trimethyltransferase EZH2: EZH2; [histone H3]-lysine9 N-trimethyltransferase PRDM2: PRDM2; [histone H3]-lysine36 N-dimethyltransferase NSD1: NSD1; [histone H3]-lysine27 N-trimethyltransferase EZH1: EZH1; [histone H3]-lysine9 N-trimethyltransferase SETDB2: SETDB2; calmodulin-lysine N-methyltransferase: CAMKMT.
  N6,N6,N6-Trimethyl-L-lysine => (3S)-3-Hydroxy-N6,N6,N6-trimethyl-L-lysine. N6,N6,N6-Trimethyl-L-lysine + 2-Oxoglutarate + Oxygen <=> (3S)-3-Hydroxy-N6,N6,N6-trimethyl-L-lysine + Succinate + CO2 (R03451, EC 1.14.11.8). Catalysed by trimethyllysine dioxygenase: TMLHE (104539364).
  4-Trimethylammoniobutanal => 4-Trimethylammoniobutanoate. 4-Trimethylammoniobutanal + NAD+ + H2O <=> 4-Trimethylammoniobutanoate + NADH + H+ (R03283, EC 1.2.1.3, 1.2.1.47). Catalysed by aldehyde dehydrogenase (NAD+): ALDH2 (104537141), ALDH3A2 (104548391); aldehyde dehydrogenase family 9 member A1: ALDH9A1 (104543235); aldehyde dehydrogenase family 7 member A1: ALDH7A1.
  4-Trimethylammoniobutanoate => Carnitine. 4-Trimethylammoniobutanoate + 2-Oxoglutarate + Oxygen <=> Carnitine + Succinate + CO2 (R02397, EC 1.14.11.1). Catalysed by gamma-butyrobetaine dioxygenase: BBOX1 (104547117).
